Organism: Micromonospora citrea. Proteins placed by automatic annotation (unreviewed entries).

Sub-pathway: L-kynurenine from L-tryptophan
Step 1 of 2: tryptophan 2,3-dioxygenase (EC 1.13.11.11). Genes: kynA (GA0070606_4524, A0A1C6VM32)
  L-tryptophan + O2 = N-formyl-L-kynurenine [RHEA:24536]

Pathway: L-tryptophan degradation via kynurenine pathway (amino-acid degradation) in Micromonospora citrea.
